Purine nucleoside salvage in Anopheles stephensi

Class: Purine metabolism. Proteins placed by automatic annotation (unreviewed entries).

Member: purine-nucleoside phosphorylase (EC 2.4.2.1). Genes: ASTEI06360 (A0A182YD24), ASTEI06361 (A0A182YD25)
  inosine + phosphate = alpha-D-ribose 1-phosphate + hypoxanthine [RHEA:27646]
  guanosine + phosphate = alpha-D-ribose 1-phosphate + guanine [RHEA:13233]
  2'-deoxyguanosine + phosphate = 2-deoxy-alpha-D-ribose 1-phosphate + guanine [RHEA:27738]
  2'-deoxyinosine + phosphate = 2-deoxy-alpha-D-ribose 1-phosphate + hypoxanthine [RHEA:27750]
